KBase model GCF_000224475.1: Reactions with no subsystem
Organism: halophilic archaeon DL31
156 reactions and 92 genes.

reaction | equation | compartment | EC | gene rule | PMID
rxn05250_c0: FACOAL160(ISO) | ATP + CoA + fa6 -> PPi + AMP + fa6coa | cytosol | 6.2.1.3 | HALAR_RS09730 and HALAR_RS08855 | -
rxn00973_c0: citrate hydroxymutase | Citrate <-> Isocitrate | cytosol | 4.2.1.3 | HALAR_RS05740 | -
rxn13783_c0: DNA replication | -> DNA replication | cytosol | - | HALAR_RS12125 and HALAR_RS09220 and HALAR_RS08955 and HALAR_RS04715 and HALAR_RS12035 and HALAR_RS10600 and HALAR_RS09225 and HALAR_RS03485 and HALAR_RS12040 | -
bio1_biomass: GramNegativeBiomass auto biomass | 35.5403 H2O + 40.1102 ATP + 0.00309647 NAD + 0.00309647 NADP + 0.00309647 CoA + 0.00309647 FAD + 0.00309647 Pyridoxal phosphate + 0.00309647 S-Adenosyl-L-methionine + 0.219088 L-Glutamate + 0.00309647 Heme + 0.00309647 Mn2+ + 0.50987 Glycine + 0.00309647 Zn2+ + 0.427934 L-Alanine + 0.135407 GTP + 0.285438 L-Lysine + 0.200831 L-Aspartate + 0.00309647 GSH + 0.00309647 Sulfate + 0.246697 L-Arginine + 0.0841036 CTP + 0.219088 L-Glutamine + 0.179456 L-Serine + 0.00309647 TPP + 0.00309647 Cu2+ + 0.127801 L-Methionine + 0.0908319 UTP + 0.00309647 Ca2+ + 0.0472019 L-Tryptophan + 0.154519 L-Phenylalanine + 0.120677 L-Tyrosine + 0.0761465 L-Cysteine + 0.00309647 Tetrahydrofolate + 0.00309647 Cl- + 0.375389 L-Leucine + 0.012046 dATP + 0.00309647 Putrescine + 0.0792636 L-Histidine + 0.184355 L-Proline + 0.200831 L-Asparagine + 0.00309647 Co2+ + 0.352233 L-Valine + 0.211073 L-Threonine + 0.00309647 Calomide + 0.00309647 10-Formyltetrahydrofolate + 0.00309647 K+ + 0.00309647 Riboflavin + 0.0199912 dGTP + 0.00309647 Mg + 0.00309647 Spermidine + 0.241799 L-Isoleucine + 0.00309647 5-Methyltetrahydrofolate + 0.0199912 dCTP + 0.012046 TTP + 0.00309647 Siroheme + 0.0250106 Bactoprenyl diphosphate + 0.00309647 Fe2+ + 0.00309647 fe3 + 0.00309647 ACP + 0.00309647 2-Demethylmenaquinone 8 + 0.0250106 core oligosaccharide lipid A + 0.00309647 Menaquinone 8 + 0.010648 phosphatidylethanolamine dioctadecanoyl + 0.010648 Phosphatidylglycerol dioctadecanoyl + 0.00309647 Ubiquinone-8 + 0.0250106 Peptidoglycan polymer (n subunits) + 0.010648 Diisoheptadecanoylphosphatidylethanolamine + 0.010648 Dianteisoheptadecanoylphosphatidylethanolamine + 0.010648 Diisoheptadecanoylphosphatidylglycerol + 0.010648 Dianteisoheptadecanoylphosphatidylglycerol + 0.010648 Stearoylcardiolipin (B. subtilis) + 0.010648 Isoheptadecanoylcardiolipin (B. subtilis) + 0.010648 Anteisoheptadecanoylcardiolipin (B. subtilis) + Protein biosynthesis + DNA replication + RNA transcription -> 40 ADP + 39.9969 Phosphate + 0.484593 PPi + 40 H+ + 0.00309647 Dimethylbenzimidazole + 0.00309647 Cobinamide + Biomass + 0.00309647 apo-ACP + 0.0250106 Peptidoglycan polymer (n-1 subunits) | cytosol | - | - | -
rxn10199_c0: Peptidoglycan subunit synthesis | Undecaprenyl-diphospho-N-acetylmuramoyl--N-acetylglucosamine-L-ala-D-glu-meso-2-6-diaminopimeloyl-D-ala-D-ala + Peptidoglycan polymer (n-1 subunits) -> Bactoprenyl diphosphate + Peptidoglycan polymer (n subunits) | cytosol | - | - | -
rxn10231_c0: isohexadecanoyl-CDPdiacylglycerol-serine O-phosphatidyltransferase | L-Serine + CDP-1,2-diisohexadecanoylglycerol -> CMP + 2 H+ + Diisohexadecanoylphosphatidylserine | cytosol | 2.7.8.8 | HALAR_RS01620 | -
rxn10237_c0: isohexadecanoyl-phosphatidylserine decarboxylase | 2 H+ + Diisohexadecanoylphosphatidylserine <-> CO2 + Diisohexadecanoylphosphatidylethanolamine | cytosol | 4.1.1.65 | HALAR_RS10880 | -
rxn12637_c0: aminopeptidase | H2O + gly-asp-L <-> Glycine + L-Aspartate | cytosol | 3.4.13.18 | HALAR_RS10975 or (HALAR_RS02980 and HALAR_RS07680) | -
rxn12846_c0: Gly-Phe aminopeptidase | H2O + Gly-Phe <-> Glycine + L-Phenylalanine | cytosol | 3.4.11.2 | HALAR_RS10975 or (HALAR_RS02980 and HALAR_RS07680) | -
rxn12641_c0: aminopeptidase | H2O + L-alanylglycine <-> Glycine + L-Alanine | cytosol | 3.4.13.18 | HALAR_RS10975 or (HALAR_RS02980 and HALAR_RS07680) | -
rxn12847_c0: Gly-Try aminopeptidase | H2O + Gly-Tyr <-> Glycine + L-Tyrosine | cytosol | 3.4.11.2 | HALAR_RS10975 or (HALAR_RS02980 and HALAR_RS07680) | -
rxn12646_c0: aminopeptidase | H2O + Gly-Gln <-> Glycine + L-Glutamine | cytosol | 3.4.13.18 | HALAR_RS10975 or (HALAR_RS02980 and HALAR_RS07680) | -
rxn12844_c0: Gly-Cys aminopeptidase | H2O + Gly-Cys <-> Glycine + L-Cysteine | cytosol | 3.4.11.2 | HALAR_RS10975 or (HALAR_RS02980 and HALAR_RS07680) | -
rxn12634_c0: methionyl aminopeptidase | H2O + gly-glu-L <-> L-Glutamate + Glycine | cytosol | - | HALAR_RS10975 or (HALAR_RS02980 and HALAR_RS07680) | -
rxn12640_c0: methionyl aminopeptidase | H2O + ala-L-glu-L <-> L-Glutamate + L-Alanine | cytosol | - | HALAR_RS10975 or (HALAR_RS02980 and HALAR_RS07680) | -
rxn02339_c0: 4-Hydroxy-L-glutamate:2-oxoglutarate aminotransferase | 2-Oxoglutarate + 4-Hydroxy-L-glutamate <-> L-Glutamate + 4-Hydroxy-2-oxoglutarate | cytosol | 2.6.1.23 | HALAR_RS02285 and HALAR_RS04130 and HALAR_RS00785 and HALAR_RS14380 and HALAR_RS02345 and HALAR_RS00210 and HALAR_RS07260 and HALAR_RS01325 | -
rxn02792_c0: gamma-glutamyltranspeptidase family protein | L-Glutamate + H+ + L-3-Cyanoalanine -> H2O + CO2 + gamma-Glutamyl-3-aminopropiononitrile | cytosol | 2.3.2.2 | HALAR_RS06265 | -
rxn12644_c0: methionyl aminopeptidase | H2O + ala-L-Thr-L <-> L-Alanine + L-Threonine | cytosol | - | HALAR_RS10975 or (HALAR_RS02980 and HALAR_RS07680) | -
rxn12639_c0: aminopeptidase | H2O + Ala-Gln <-> L-Alanine + L-Glutamine | cytosol | 3.4.13.18 | HALAR_RS10975 or (HALAR_RS02980 and HALAR_RS07680) | -
rxn12633_c0: aminopeptidase | H2O + ala-L-asp-L <-> L-Alanine + L-Aspartate | cytosol | 3.4.13.18 | HALAR_RS10975 or (HALAR_RS02980 and HALAR_RS07680) | -
rxn12642_c0: aminopeptidase | H2O + Ala-His <-> L-Alanine + L-Histidine | cytosol | 3.4.13.18 | HALAR_RS10975 or (HALAR_RS02980 and HALAR_RS07680) | -
rxn12636_c0: methionyl aminopeptidase | H2O + H+ + met-L-ala-L <-> L-Alanine + L-Methionine | cytosol | - | HALAR_RS10975 or (HALAR_RS02980 and HALAR_RS07680) | -
rxn12635_c0: aminopeptidase | H2O + Gly-Met <-> Glycine + L-Methionine | cytosol | 3.4.13.18 | HALAR_RS10975 or (HALAR_RS02980 and HALAR_RS07680) | -
rxn12845_c0: Gly-Leu aminopeptidase | H2O + Gly-Leu <-> Glycine + L-Leucine | cytosol | 3.4.11.2 | HALAR_RS10975 or (HALAR_RS02980 and HALAR_RS07680) | -
rxn12645_c0: methionyl aminopeptidase | H2O + gly-asn-L <-> Glycine + L-Asparagine | cytosol | - | HALAR_RS10975 or (HALAR_RS02980 and HALAR_RS07680) | -
rxn10262_c0: isopentadecanoyl-CDPdiacylglycerol:sn-glycerol-3-phosphate 3-phosphatidyltransferase | Glycerol-3-phosphate + CDP-1,2-diisopentadecanoylglycerol <-> CMP + Diisopentadecanoylphosphatidylglycerophosphate | cytosol | 2.7.8.5 | HALAR_RS13665 | -
rxn10228_c0: isotetradecanoyl-CDPdiacylglycerol-serine O-phosphatidyltransferase | L-Serine + CDP-1,2-diisotetradecanoylglycerol -> CMP + 2 H+ + Diisotetradecanoylphosphatidylserine | cytosol | 2.7.8.8 | HALAR_RS01620 | -
rxn10234_c0: isotetradecanoyl-phosphatidylserine decarboxylase | 2 H+ + Diisotetradecanoylphosphatidylserine <-> CO2 + Diisotetradecanoylphosphatidylethanolamine | cytosol | 4.1.1.65 | HALAR_RS10880 | -
rxn10230_c0: anteisopentadecanoyl-CDPdiacylglycerol-serine O-phosphatidyltransferase | L-Serine + CDP-1,2-dianteisopentadecanoylglycerol -> CMP + 2 H+ + Dianteisopentadecanoylphosphatidylserine | cytosol | 2.7.8.8 | HALAR_RS01620 | -
rxn10236_c0: anteisopentadecanoyl-phosphatidylserine decarboxylase | 2 H+ + Dianteisopentadecanoylphosphatidylserine <-> CO2 + Dianteisopentadecanoylphosphatidylethanolamine | cytosol | 4.1.1.65 | HALAR_RS10880 | -
rxn05418_c0: 8-methyl-3-oxo-nonanoyl-ACP:NADP+ oxidoreductase | NADPH + H+ + 8-methyl-3-oxo-nonanoyl-ACP <-> NADP + 8-methyl-3-hydroxy-nonanoyl-ACP | cytosol | 1.1.1.0 | HALAR_RS15850 and HALAR_RS06910 and HALAR_RS01760 and HALAR_RS15830 and HALAR_RS01320 and HALAR_RS08515 | -
rxn10060_c0: NAD kinase (dTTP) | NAD + TTP <-> NADP + H+ + dTDP | cytosol | 2.7.1.23 | HALAR_RS05335 and HALAR_RS14410 | -
rxn12638_c0: methionyl aminopeptidase | H2O + gly-pro-L -> Glycine + L-Proline | cytosol | - | HALAR_RS10975 or (HALAR_RS02980 and HALAR_RS07680) | -
rxn02268_c0: (S)-2-methylbutanoyl-CoA:oxygen 2,3-oxidoreductase | O2 + 2 2-Methylbutyryl-CoA -> 2 H2O + 2 Tiglyl-CoA | cytosol | 1.3.99.2 | (HALAR_RS03615 and HALAR_RS03565 and HALAR_RS03145 and HALAR_RS02675) or (HALAR_RS06600 and HALAR_RS15950) | -
rxn05248_c0: FACOAL150(anteiso) | ATP + CoA + fa4 -> PPi + AMP + fa4coa | cytosol | 6.2.1.3 | HALAR_RS09730 and HALAR_RS08855 | -
rxn05461_c0: 3-Hydroxyoctodecanoyl-ACP:NADP+ oxidoreductase | NADPH + H+ + 3-Oxooctodecanoyl-ACP <-> NADP + 3-Hydroxyoctodecanoyl-ACP | cytosol | 1.1.1.0 | HALAR_RS15850 and HALAR_RS06910 and HALAR_RS01760 and HALAR_RS15830 and HALAR_RS01320 and HALAR_RS08515 | -
rxn10263_c0: anteisopentadecanoyl-CDPdiacylglycerol:sn-glycerol-3-phosphate 3-phosphatidyltransferase | Glycerol-3-phosphate + CDP-1,2-dianteisopentadecanoylglycerol <-> CMP + Dianteisopentadecanoylphosphatidylglycerophosphate | cytosol | 2.7.8.5 | HALAR_RS13665 | -
rxn05229_c0: NCAIR synthetase and NCAIR mutase | ATP + H2CO3 + AIR -> ADP + Phosphate + H+ + 5'-Phosphoribosyl-4-carboxy-5-aminoimidazole | cytosol | - | HALAR_RS03075 and HALAR_RS03080 | -
rxn05410_c0: 4-methyl-3-oxo-pentanoyl-ACP:NADP+ oxidoreductase | NADPH + H+ + 4-methyl-3-oxo-pentanoyl-ACP <-> NADP + 4-methyl-3-hydroxy-pentanoyl-ACP | cytosol | 1.1.1.0 | HALAR_RS15850 and HALAR_RS06910 and HALAR_RS01760 and HALAR_RS15830 and HALAR_RS01320 and HALAR_RS08515 | -
rxn05422_c0: 10-methyl-3-oxo-undecanoyl-ACP:NADP+ oxidoreductase | NADPH + H+ + 10-methyl-3-oxo-undecanoyl-ACP <-> NADP + 10-methyl-3-hydroxy-undecanoyl-ACP | cytosol | 1.1.1.0 | HALAR_RS15850 and HALAR_RS06910 and HALAR_RS01760 and HALAR_RS15830 and HALAR_RS01320 and HALAR_RS08515 | -
rxn06673_c0: Acetyl-CoA:carbon-dioxide ligase (ADP-forming) | Acetyl-CoA + Carboxybiotin-carboxyl-carrier protein -> Malonyl-CoA + Holo-[carboxylase] | cytosol | 6.4.1.2 | HALAR_RS05630 | -
rxn13784_c0: RNA transcription | -> RNA transcription | cytosol | - | HALAR_RS00530 | -
rxn10264_c0: isohexadecanoyl-CDPdiacylglycerol:sn-glycerol-3-phosphate 3-phosphatidyltransferase | Glycerol-3-phosphate + CDP-1,2-diisohexadecanoylglycerol <-> CMP + Diisohexadecanoylphosphatidylglycerophosphate | cytosol | 2.7.8.5 | HALAR_RS13665 | -
rxn00058_c0: Ferrocytochrome-c:oxygen oxidoreductase | O2 + 4 H+ + 4 Cytochrome c2+ <-> 2 H2O + 4 Cytochrome c3+ | cytosol | 1.7.2.1, 1.9.3.1 | (HALAR_RS04550 and HALAR_RS16565) or (HALAR_RS04545 and HALAR_RS16570) | -
rxn05735_c0: aldehyde dehydrogenase (aminoacetaldehyde, NAD) | H2O + NAD + Aminoacetaldehyde -> NADH + Glycine + 2 H+ | cytosol | - | HALAR_RS11600 and HALAR_RS08535 and HALAR_RS06925 | -
rxn12643_c0: aminopeptidase | H2O + Ala-Leu -> L-Alanine + L-Leucine | cytosol | 3.4.13.18 | HALAR_RS10975 or (HALAR_RS02980 and HALAR_RS07680) | -
rxn05251_c0: FACOAL170(anteiso) | ATP + CoA + fa12 -> PPi + AMP + fa12coa | cytosol | 6.2.1.3 | HALAR_RS09730 and HALAR_RS08855 | -
rxn10206_c0: anteisoheptadecanoyl-glycerol-3-phosphate O-acyltransferase | Glycerol-3-phosphate + fa12coa -> CoA + 1-anteisoheptadecanoyl-sn-glycerol 3-phosphate | cytosol | 2.3.1.15 | - | -
rxn10215_c0: anteisoheptadecanoyl-1-acylglycerol-3-phosphate O-acyltransferase | fa12coa + 1-anteisoheptadecanoyl-sn-glycerol 3-phosphate -> CoA + H+ + 1,2-dianteisoheptadecanoyl-sn-glycerol 3-phosphate | cytosol | 2.3.1.51 | - | -
rxn10221_c0: anteisoheptadecanoyl-phosphatidate cytidylyltransferase | CTP + 1,2-dianteisoheptadecanoyl-sn-glycerol 3-phosphate -> PPi + H+ + CDP-1,2-dianteisoheptadecanoylglycerol | cytosol | 2.7.7.41 | - | -
rxn10227_c0: anteisoheptadecanoyl-CDPdiacylglycerol-serine O-phosphatidyltransferase | L-Serine + CDP-1,2-dianteisoheptadecanoylglycerol -> CMP + 2 H+ + Dianteisoheptadecanoylphosphatidylserine | cytosol | 2.7.8.8 | HALAR_RS01620 | -
rxn10233_c0: anteisoheptadecanoyl-phosphatidylserine decarboxylase | 2 H+ + Dianteisoheptadecanoylphosphatidylserine <-> CO2 + Dianteisoheptadecanoylphosphatidylethanolamine | cytosol | 4.1.1.65 | HALAR_RS10880 | -
rxn10260_c0: anteisoheptadecanoyl-CDPdiacylglycerol:sn-glycerol-3-phosphate 3-phosphatidyltransferase | Glycerol-3-phosphate + CDP-1,2-dianteisoheptadecanoylglycerol <-> CMP + Dianteisoheptadecanoylphosphatidylglycerophosphate | cytosol | 2.7.8.5 | HALAR_RS13665 | -
rxn10266_c0: anteisoheptadecanoyl-Phosphatidylglycerophosphate phosphohydrolase | H2O + Dianteisoheptadecanoylphosphatidylglycerophosphate -> Phosphate + H+ + Dianteisoheptadecanoylphosphatidylglycerol | cytosol | 3.1.3.27 | - | -
rxn10338_c0: anteisoheptadecanoyl-cardiolipin synthase | 2 Dianteisoheptadecanoylphosphatidylglycerol -> Glycerol + Anteisoheptadecanoylcardiolipin (B. subtilis) | cytosol | - | - | -
rxn13782_c0: Protein biosynthesis | -> Protein biosynthesis | cytosol | - | HALAR_RS07025 and HALAR_RS09475 and HALAR_RS02660 and HALAR_RS12150 and HALAR_RS09745 and HALAR_RS07900 and HALAR_RS10405 and HALAR_RS11840 and HALAR_RS02270 and HALAR_RS00255 and HALAR_RS06655 and HALAR_RS10220 and HALAR_RS10215 and HALAR_RS12975 and HALAR_RS02665 and HALAR_RS12085 and HALAR_RS01410 and HALAR_RS10230 and HALAR_RS04360 and HALAR_RS03755 and HALAR_RS10450 and HALAR_RS03500 and HALAR_RS04615 and HALAR_RS10835 and HALAR_RS01970 | -
rxn05430_c0: 14-methyl-3-oxo-pentadecanoyl-ACP:NADP+ oxidoreductase | NADPH + H+ + 14-methyl-3-oxo-pentadecanoyl-ACP <-> NADP + 14-methyl-3-hydroxy-pentadecanoyl-ACP | cytosol | 1.1.1.0 | HALAR_RS15850 and HALAR_RS06910 and HALAR_RS01760 and HALAR_RS15830 and HALAR_RS01320 and HALAR_RS08515 | -
rxn10012_c0: acyl-CoA dehydrogenase (decanoyl-CoA) | NADH + H+ + (2E)-Decenoyl-CoA -> NAD + Decanoyl-CoA | cytosol | - | HALAR_RS03615 and HALAR_RS03565 and HALAR_RS03145 and HALAR_RS02675 | -
rxn02187_c0: 2-Acetolactate methylmutase | ALCTT <-> 2-Oxo-3-hydroxyisovalerate | cytosol | 5.4.99.3 | HALAR_RS03375 | -
rxn04132_c0: rxn04132 | H2O + 5-Hydroxyisourate -> CO2 + H+ + (R)-Allantoin | cytosol | - | - | -
rxn05247_c0: FACOAL140(ISO) | ATP + CoA + fa1 -> PPi + AMP + fa1coa | cytosol | 6.2.1.3 | HALAR_RS08855 and HALAR_RS09730 | -
rxn10229_c0: isopentadecanoyl-CDPdiacylglycerol-serine O-phosphatidyltransferase | L-Serine + CDP-1,2-diisopentadecanoylglycerol -> CMP + 2 H+ + Diisopentadecanoylphosphatidylserine | cytosol | 2.7.8.8 | HALAR_RS01620 | -
rxn10235_c0: isopentadecanoyl-phosphatidylserine decarboxylase | 2 H+ + Diisopentadecanoylphosphatidylserine <-> CO2 + Diisopentadecanoylphosphatidylethanolamine | cytosol | 4.1.1.65 | HALAR_RS10880 | -
rxn12206_c0: malonate carboxy-lyase (biotin-independent/biotin-dependent) | H+ + Malonate -> CO2 + Acetate | cytosol | 4.1.1.88, 4.1.1.89 | HALAR_RS05050 | -
rxn03236_c0: 4a-hydroxytetrahydrobiopterin hydro-lyase | 4a-Hydroxytetrahydrobiopterin <-> H2O + Dihydrobiopterin | cytosol | 4.2.1.96 | HALAR_RS10115 | -
rxn05252_c0: FACOAL170(ISO) | ATP + CoA + fa11 -> PPi + AMP + fa11coa | cytosol | 6.2.1.3 | HALAR_RS08855 and HALAR_RS09730 | -
rxn10205_c0: isoheptadecanoyl-glycerol-3-phosphate O-acyltransferase | Glycerol-3-phosphate + fa11coa -> CoA + 1-isoheptadecanoyl-sn-glycerol 3-phosphate | cytosol | 2.3.1.15 | - | -
rxn10214_c0: isoheptadecanoyl-1-acylglycerol-3-phosphate O-acyltransferase | fa11coa + 1-isoheptadecanoyl-sn-glycerol 3-phosphate -> CoA + H+ + 1,2-diisoheptadecanoyl-sn-glycerol 3-phosphate | cytosol | 2.3.1.51 | - | -
rxn10220_c0: isoheptadecanoyl-phosphatidate cytidylyltransferase | CTP + 1,2-diisoheptadecanoyl-sn-glycerol 3-phosphate -> PPi + H+ + CDP-1,2-diisoheptadecanoylglycerol | cytosol | 2.7.7.41 | - | -
rxn10226_c0: isoheptadecanoyl-CDPdiacylglycerol-serine O-phosphatidyltransferase | L-Serine + CDP-1,2-diisoheptadecanoylglycerol -> CMP + 2 H+ + Diisoheptadecanoylphosphatidylserine | cytosol | 2.7.8.8 | HALAR_RS01620 | -
rxn10232_c0: isoheptadecanoyl-phosphatidylserine decarboxylase | 2 H+ + Diisoheptadecanoylphosphatidylserine <-> CO2 + Diisoheptadecanoylphosphatidylethanolamine | cytosol | 4.1.1.65 | HALAR_RS10880 | -
rxn10259_c0: isoheptadecanoyl-CDPdiacylglycerol:sn-glycerol-3-phosphate 3-phosphatidyltransferase | Glycerol-3-phosphate + CDP-1,2-diisoheptadecanoylglycerol <-> CMP + Diisoheptadecanoylphosphatidylglycerophosphate | cytosol | 2.7.8.5 | HALAR_RS13665 | -
rxn10265_c0: isoheptadecanoyl-Phosphatidylglycerophosphate phosphohydrolase | H2O + Diisoheptadecanoylphosphatidylglycerophosphate -> Phosphate + H+ + Diisoheptadecanoylphosphatidylglycerol | cytosol | 3.1.3.27 | - | -
rxn10337_c0: isoheptadecanoyl-cardiolipin synthase | 2 Diisoheptadecanoylphosphatidylglycerol -> Glycerol + Isoheptadecanoylcardiolipin (B. subtilis) | cytosol | - | - | -
rxn00558_c0: D-glucose-6-phosphate aldose-ketose-isomerase | D-glucose-6-phosphate <-> D-fructose-6-phosphate | cytosol | 5.3.1.9 | HALAR_RS09905 | -
rxn05249_c0: FACOAL150(ISO) | ATP + CoA + fa3 -> PPi + AMP + fa3coa | cytosol | 6.2.1.3 | HALAR_RS09730 and HALAR_RS08855 | -
rxn01241_c0: Dihydrolipoamide:NAD+ oxidoreductase | NAD + Dihydrolipoamide <-> NADH + H+ + Lipoamide | cytosol | 1.8.1.4 | HALAR_RS10280 or HALAR_RS02170 or HALAR_RS01705 | -
rxn05414_c0: 6-methyl-3-oxo-heptanoyl-ACP:NADP+ oxidoreductase | NADPH + H+ + 6-methyl-3-oxo-heptanoyl-ACP <-> NADP + 6-methyl-3-hydroxy-heptanoyl-ACP | cytosol | 1.1.1.0 | HALAR_RS15850 and HALAR_RS06910 and HALAR_RS01760 and HALAR_RS15830 and HALAR_RS01320 and HALAR_RS08515 | -
rxn10013_c0: acyl-CoA dehydrogenase (dodecanoyl-CoA) | NADH + H+ + (2E)-Dodecenoyl-CoA -> NAD + Lauroyl-CoA | cytosol | - | HALAR_RS03615 and HALAR_RS03565 and HALAR_RS03145 and HALAR_RS02675 | -
rxn12933_c0: [Acyl-carrier-protein] acetyltransferase | Lauroyl-CoA + ACP -> CoA + Dodecanoyl-ACP | cytosol | - | - | -
rxn04133_c0: rxn04133 | H2O + 5-Hydroxyisourate -> CO2 + H+ + Allantoin | cytosol | - | - | -
rxn11937_c0: Nitrogen:(NAD) oxidoreductase (N2O-forming) | NADH + H+ + Nitrous oxide -> H2O + NAD + N2 | cytosol | 1.7.99.6 | HALAR_RS03900 | -
rxn10261_c0: isotetradecanoyl-CDPdiacylglycerol:sn-glycerol-3-phosphate 3-phosphatidyltransferase | Glycerol-3-phosphate + CDP-1,2-diisotetradecanoylglycerol <-> CMP + Diisotetradecanoylphosphatidylglycerophosphate | cytosol | 2.7.8.5 | HALAR_RS13665 | -
rxn01923_c0: 2-Methylpropanoyl-CoA:oxygen 2,3-oxidoreductase | O2 + 2 Isobutyryl-CoA -> 2 H2O + 2 Methacrylyl-CoA | cytosol | 1.3.99.2 | HALAR_RS06600 and HALAR_RS15950 | -
rxn05426_c0: 12-methyl-3-oxo-tridecanoyl-ACP:NADP+ oxidoreductase | NADPH + H+ + 12-methyl-3-oxo-tridecanoyl-ACP <-> NADP + 12-methyl-3-hydroxy-tridecanoyl-ACP | cytosol | 1.1.1.0 | HALAR_RS15850 and HALAR_RS06910 and HALAR_RS01760 and HALAR_RS15830 and HALAR_RS01320 and HALAR_RS08515 | -
rxn00137_c0: Adenosine 3',5'-bisphosphate 3'-phosphohydrolase | H2O + Adenosine 3-5-bisphosphate -> Phosphate + AMP | cytosol | 3.1.3.7 | - | -
rxn12224_c0: 2-octaprenyl-6-methoxyphenol hydroxylase | O2 + 2-Octaprenyl-6-methoxyphenol -> H2O + 2-Octaprenyl-6-methoxy-1,4-benzoquinone | cytosol | - | - | -
rxn12215_c0: 5-methyltetrahydropteroyltri-l-glutamate synthesis | NADH + L-Serine + H+ + Tetrahydropteroyltri-L-glutamate -> H2O + NAD + Glycine + 5-Methyltetrahydropteroyltri-L-glutamate | cytosol | - | - | -
rxn01072_c0: Ethanolamine:oxygen oxidoreductase (deaminating) | NH3 + H2O2 + Glycolaldehyde -> H2O + O2 + Aminoethanol | cytosol | 1.4.3.8 | - | -
rxn10213_c0: stearoyl-1-acylglycerol-3-phosphate O-acyltransferase | H+ + strcoa + 1-octadecanoyl-sn-glycerol 3-phosphate -> CoA + 1,2-dioctadecanoyl-sn-glycerol 3-phosphate | cytosol | 2.3.1.51 | - | -
rxn12220_c0: coproporphyrinogen oxidase | 2 O2 + 2 H+ + CoproporphyrinogenIII -> 2 CO2 + 2 H2O2 + ProtoporphyrinogenIX | cytosol | - | - | -
rxn12008_c0: rxn12008 | Isopentenyldiphosphate + all-trans-Heptaprenyl diphosphate -> PPi + H+ + Farnesylfarnesylgeraniol | cytosol | 2.5.1.- | - | -
rxn02113_c0: 2-Acetolactate carboxy-lyase | H+ + ALCTT -> CO2 + ACTN | cytosol | 4.1.1.5 | - | -
rxn12225_c0: 2-octaprenylphenol hydroxylase | O2 + 2 2-Octaprenylphenol -> 2 2-Octaprenyl-6-hydroxyphenol | cytosol | - | - | -
rxn12239_c0: 4-hydroxy-benzyl-alcohol dehydrogenase | NAD + 4-Hydroxy-benzylalcohol -> NADH + H+ + p-Hydroxybenzaldehyde | cytosol | - | - | -
rxn10336_c0: stearoyl-cardiolipin synthase | 2 Phosphatidylglycerol dioctadecanoyl -> Glycerol + Stearoylcardiolipin (B. subtilis) | cytosol | - | - | -
rxn11944_c0: Methyltransferase | S-Adenosyl-L-methionine + Tetrahydropteroyltri-L-glutamate -> S-Adenosyl-homocysteine + H+ + 5-Methyltetrahydropteroyltri-L-glutamate | cytosol | 2.1.1.- | HALAR_RS06960 and HALAR_RS06965 | -
rxn05401_c0: 13-methyl-3-oxo-tetra-decanoyl-ACP:NADP+ oxidoreductase | NADPH + H+ + 13-methyl-3-oxo-tetra-decanoyl-ACP <-> NADP + 13-methyl-3-hydroxy-tetra-decanoyl-ACP | cytosol | 1.1.1.0 | HALAR_RS15850 and HALAR_RS06910 and HALAR_RS01760 and HALAR_RS15830 and HALAR_RS01320 and HALAR_RS08515 | -
rxn05402_c0: 13-methyl-3-hydroxy-tetra-decanoyl-ACP hydro-lyase | 13-methyl-3-hydroxy-tetra-decanoyl-ACP -> H2O + 13-methyl-trans-tetra-dec-2-enoyl-ACP | cytosol | 4.2.1.0 | - | -
rxn05443_c0: 13-methyl-trans-tetra-dec-2-enoyl-ACP:NAD+ oxidoreductase (A-specific) | NADH + H+ + 13-methyl-trans-tetra-dec-2-enoyl-ACP -> NAD + 13-methyl-tetra-decanoyl-ACP | cytosol | 1.3.1.0 | - | -
rxn05404_c0: 13-methyl-tetra-decanoyl-ACP:malonyl-[acyl-carrier-protein] C-acyltransferase (decarboxylating) | Malonyl-acyl-carrierprotein- + 13-methyl-tetra-decanoyl-ACP -> CO2 + ACP + 15-methyl-3-oxo-hexa-decanoyl-ACP | cytosol | 2.3.1.0 | - | -
rxn05383_c0: 3-methylbutanoyl-CoA:[acyl-carrier-protein] transferase | Isovaleryl-CoA + ACP -> CoA + H+ + isovaleryl-ACP | cytosol | 2.3.1.0 | - | -
rxn05384_c0: 3-methylbutanoyl-ACP:malonyl-[acyl-carrier-protein] C-acyltransferase (decarboxylating) | Malonyl-acyl-carrierprotein- + isovaleryl-ACP -> CO2 + ACP + 5-methyl-3-oxo-hexanoyl-ACP | cytosol | 2.3.1.0 | - | -
rxn05457_c0: [Acyl-carrier-protein] acetyltransferase | Myristoyl-CoA + ACP -> CoA + Myristoyl-ACP | cytosol | - | - | -
rxn05358_c0: 2-methylbutanoyl-CoA:[acyl-carrier-protein] transferase | 2-Methylbutyryl-CoA + ACP -> CoA + H+ + 2-methylbutyryl-ACP | cytosol | 2.3.1.0 | - | -
rxn05359_c0: 4-methyl-3-oxo-hexanoyl-ACP:malonyl-[acyl-carrier-protein] C-acyltransferase (decarboxylating) | Malonyl-acyl-carrierprotein- + 2-methylbutyryl-ACP -> CO2 + ACP + 4-methyl-3-oxo-hexanoyl-ACP | cytosol | 2.3.1.0 | - | -
rxn05360_c0: 4-methyl-3-oxo-hexanoyl-ACP:NADP+ oxidoreductase | NADPH + H+ + 4-methyl-3-oxo-hexanoyl-ACP <-> NADP + 4-methyl-3-hydroxy-hexanoyl-ACP | cytosol | 1.1.1.0 | HALAR_RS15850 and HALAR_RS06910 and HALAR_RS01760 and HALAR_RS15830 and HALAR_RS01320 and HALAR_RS08515 | -
rxn05361_c0: 4-methyl-3-hydroxy-hexanoyl-ACP hydro-lyase | 4-methyl-3-hydroxy-hexanoyl-ACP -> H2O + 4-methyl-trans-hex-2-enoyl-ACP | cytosol | 4.2.1.0 | - | -
rxn05433_c0: 4-methyl-trans-hex-2-enoyl-ACP:NAD+ oxidoreductase (A-specific) | NADH + H+ + 4-methyl-trans-hex-2-enoyl-ACP -> NAD + 4-methyl-hexanoyl-ACP | cytosol | 1.3.1.0 | - | -
rxn05363_c0: 4-methyl-hexanoyl-ACP:malonyl-[acyl-carrier-protein] C-acyltransferase (decarboxylating) | Malonyl-acyl-carrierprotein- + 4-methyl-hexanoyl-ACP -> CO2 + ACP + 6-methyl-3-oxo-octanoyl-ACP | cytosol | 2.3.1.0 | - | -
rxn05364_c0: 6-methyl-3-oxo-octanoyl-ACP:NADP+ oxidoreductase | NADPH + H+ + 6-methyl-3-oxo-octanoyl-ACP <-> NADP + 6-methyl-3-hydroxy-octanoyl-ACP | cytosol | 1.1.1.0 | HALAR_RS15850 and HALAR_RS06910 and HALAR_RS01760 and HALAR_RS15830 and HALAR_RS01320 and HALAR_RS08515 | -
rxn05365_c0: 6-methyl-3-hydroxy-octanoyl-ACP hydro-lyase | 6-methyl-3-hydroxy-octanoyl-ACP -> H2O + 6-methyl-trans-oct-2-enoyl-ACP | cytosol | 4.2.1.0 | - | -
rxn05434_c0: 6-methyl-trans-oct-2-enoyl-ACP:NAD+ oxidoreductase (A-specific) | NADH + H+ + 6-methyl-trans-oct-2-enoyl-ACP -> NAD + 6-methyl-octanoyl-ACP | cytosol | 1.3.1.0 | - | -
rxn05367_c0: 6-methyl-octanoyl-ACP:malonyl-[acyl-carrier-protein] C-acyltransferase (decarboxylating) | Malonyl-acyl-carrierprotein- + 6-methyl-octanoyl-ACP -> CO2 + ACP + 8-methyl-3-oxo-decanoyl-ACP | cytosol | 2.3.1.0 | - | -
rxn05368_c0: 8-methyl-3-oxo-decanoyl-ACP:NADP+ oxidoreductase | NADPH + H+ + 8-methyl-3-oxo-decanoyl-ACP <-> NADP + 8-methyl-3-hydroxy-decanoyl-ACP | cytosol | 1.1.1.0 | HALAR_RS15850 and HALAR_RS06910 and HALAR_RS01760 and HALAR_RS15830 and HALAR_RS01320 and HALAR_RS08515 | -
rxn05369_c0: 8-methyl-3-hydroxy-decanoyl-ACP hydro-lyase | 8-methyl-3-hydroxy-decanoyl-ACP -> H2O + 8-methyl-trans-dec-2-enoyl-ACP | cytosol | 4.2.1.0 | - | -
rxn05435_c0: 8-methyl-trans-dec-2-enoyl-ACP:NAD+ oxidoreductase (A-specific) | NADH + H+ + 8-methyl-trans-dec-2-enoyl-ACP -> NAD + 8-methyl-decanoyl-ACP | cytosol | 1.3.1.0 | - | -
rxn05371_c0: 8-methyl-decanoyl-ACP:malonyl-[acyl-carrier-protein] C-acyltransferase (decarboxylating) | Malonyl-acyl-carrierprotein- + 8-methyl-decanoyl-ACP -> CO2 + ACP + 10-methyl-3-oxo-dodecanoyl-ACP | cytosol | 2.3.1.0 | - | -
rxn05372_c0: 10-methyl-3-oxo-dodecanoyl-ACP:NADP+ oxidoreductase | NADPH + H+ + 10-methyl-3-oxo-dodecanoyl-ACP <-> NADP + 10-methyl-3-hydroxy-dodecanoyl-ACP | cytosol | 1.1.1.0 | HALAR_RS15850 and HALAR_RS06910 and HALAR_RS01760 and HALAR_RS15830 and HALAR_RS01320 and HALAR_RS08515 | -
rxn05373_c0: 10-methyl-3-hydroxy-dodecanoyl-ACP hydro-lyase | 10-methyl-3-hydroxy-dodecanoyl-ACP -> H2O + 10-methyl-trans-dodec-2-enoyl-ACP | cytosol | 4.2.1.0 | - | -
rxn05436_c0: 10-methyl-trans-dodec-2-enoyl-ACP:NAD+ oxidoreductase (A-specific) | NADH + H+ + 10-methyl-trans-dodec-2-enoyl-ACP -> NAD + 10-methyl-dodecanoyl-ACP | cytosol | 1.3.1.0 | - | -
rxn05375_c0: 10-methyl-dodecanoyl-ACP:malonyl-[acyl-carrier-protein] C-acyltransferase (decarboxylating) | Malonyl-acyl-carrierprotein- + 10-methyl-dodecanoyl-ACP -> CO2 + ACP + 12-methyl-3-oxo-tetra-decanoyl-ACP | cytosol | 2.3.1.0 | - | -
rxn05376_c0: 12-methyl-3-oxo-tetra-decanoyl-ACP:NADP+ oxidoreductase | NADPH + H+ + 12-methyl-3-oxo-tetra-decanoyl-ACP <-> NADP + 12-methyl-3-hydroxy-tetra-decanoyl-ACP | cytosol | 1.1.1.0 | HALAR_RS15850 and HALAR_RS06910 and HALAR_RS01760 and HALAR_RS15830 and HALAR_RS01320 and HALAR_RS08515 | -
rxn05377_c0: 12-methyl-3-hydroxy-tetra-decanoyl-ACP hydro-lyase | 12-methyl-3-hydroxy-tetra-decanoyl-ACP -> H2O + 12-methyl-trans-tetra-dec-2-enoyl-ACP | cytosol | 4.2.1.0 | - | -
rxn05437_c0: 12-methyl-trans-tetra-dec-2-enoyl-ACP:NAD+ oxidoreductase (A-specific) | NADH + H+ + 12-methyl-trans-tetra-dec-2-enoyl-ACP -> NAD + 12-methyl-tetra-decanoyl-ACP | cytosol | 1.3.1.0 | - | -
rxn05379_c0: 12-methyl-tetra-decanoyl-ACP:malonyl-[acyl-carrier-protein] C-acyltransferase (decarboxylating) | Malonyl-acyl-carrierprotein- + 12-methyl-tetra-decanoyl-ACP -> CO2 + ACP + 14-methyl-3-oxo-hexa-decanoyl-ACP | cytosol | 2.3.1.0 | - | -
rxn05380_c0: 14-methyl-3-oxo-hexa-decanoyl-ACP:NADP+ oxidoreductase | NADPH + H+ + 14-methyl-3-oxo-hexa-decanoyl-ACP <-> NADP + 14-methyl-3-hydroxy-hexa-decanoyl-ACP | cytosol | 1.1.1.0 | HALAR_RS15850 and HALAR_RS06910 and HALAR_RS01760 and HALAR_RS15830 and HALAR_RS01320 and HALAR_RS08515 | -
rxn05381_c0: 14-methyl-3-hydroxy-hexa-decanoyl-ACP hydro-lyase | 14-methyl-3-hydroxy-hexa-decanoyl-ACP -> H2O + 14-methyl-trans-hexa-dec-2-enoyl-ACP | cytosol | 4.2.1.0 | - | -
rxn05438_c0: 14-methyl-trans-hexa-dec-2-enoyl-ACP:NAD+ oxidoreductase (A-specific) | NADH + H+ + 14-methyl-trans-hexa-dec-2-enoyl-ACP -> NAD + 14-methyl-hexa-decanoyl-ACP | cytosol | 1.3.1.0 | - | -
rxn05452_c0: 14-methyl-hexa-decanoyl-ACP:[acyl-carrier-protein] transferase | CoA + 2 H+ + 14-methyl-hexa-decanoyl-ACP -> fa12coa + ACP | cytosol | 2.3.1.0 | - | -
rxn05385_c0: 5-methyl-3-oxo-hexanoyl-ACP:NADP+ oxidoreductase | NADPH + H+ + 5-methyl-3-oxo-hexanoyl-ACP <-> NADP + 5-methyl-3-hydroxy-hexanoyl-ACP | cytosol | 1.1.1.0 | HALAR_RS15850 and HALAR_RS06910 and HALAR_RS01760 and HALAR_RS15830 and HALAR_RS01320 and HALAR_RS08515 | -
rxn05386_c0: 5-methyl-3-hydroxy-hexanoyl-ACP hydro-lyase | 5-methyl-3-hydroxy-hexanoyl-ACP -> H2O + 5-methyl-trans-hex-2-enoyl-ACP | cytosol | 4.2.1.0 | - | -
rxn05439_c0: 5-methyl-trans-hex-2-enoyl-ACP:NAD+ oxidoreductase (A-specific) | NADH + H+ + 5-methyl-trans-hex-2-enoyl-ACP -> NAD + 5-methyl-hexanoyl-ACP | cytosol | 1.3.1.0 | - | -
rxn05388_c0: 5-methyl-hexanoyl-ACP:malonyl-[acyl-carrier-protein] C-acyltransferase (decarboxylating) | Malonyl-acyl-carrierprotein- + 5-methyl-hexanoyl-ACP -> CO2 + ACP + 7-methyl-3-oxo-octanoyl-ACP | cytosol | 2.3.1.0 | - | -
rxn05389_c0: 7-methyl-3-oxo-octanoyl-ACP:NADP+ oxidoreductase | NADPH + H+ + 7-methyl-3-oxo-octanoyl-ACP <-> NADP + 7-methyl-3-hydroxy-octanoyl-ACP | cytosol | 1.1.1.0 | HALAR_RS15850 and HALAR_RS06910 and HALAR_RS01760 and HALAR_RS15830 and HALAR_RS01320 and HALAR_RS08515 | -
rxn05390_c0: 7-methyl-3-hydroxy-octanoyl-ACP hydro-lyase | 7-methyl-3-hydroxy-octanoyl-ACP -> H2O + 7-methyl-trans-oct-2-enoyl-ACP | cytosol | 4.2.1.0 | - | -
rxn05440_c0: 7-methyl-trans-oct-2-enoyl-ACP:NAD+ oxidoreductase (A-specific) | NADH + H+ + 7-methyl-trans-oct-2-enoyl-ACP -> NAD + 7-methyl-octanoyl-ACP | cytosol | 1.3.1.0 | - | -
rxn05392_c0: 7-methyl-octanoyl-ACP:malonyl-[acyl-carrier-protein] C-acyltransferase (decarboxylating) | Malonyl-acyl-carrierprotein- + 7-methyl-octanoyl-ACP -> CO2 + ACP + 9-methyl-3-oxo-decanoyl-ACP | cytosol | 2.3.1.0 | - | -
rxn05393_c0: 9-methyl-3-oxo-decanoyl-ACP:NADP+ oxidoreductase | NADPH + H+ + 9-methyl-3-oxo-decanoyl-ACP <-> NADP + 9-methyl-3-hydroxy-decanoyl-ACP | cytosol | 1.1.1.0 | HALAR_RS15850 and HALAR_RS06910 and HALAR_RS01760 and HALAR_RS15830 and HALAR_RS01320 and HALAR_RS08515 | -
rxn05394_c0: 9-methyl-3-hydroxy-decanoyl-ACP hydro-lyase | 9-methyl-3-hydroxy-decanoyl-ACP -> H2O + 9-methyl-trans-dec-2-enoyl-ACP | cytosol | 4.2.1.0 | - | -
rxn05441_c0: 9-methyl-trans-dec-2-enoyl-ACP:NAD+ oxidoreductase (A-specific) | NADH + H+ + 9-methyl-trans-dec-2-enoyl-ACP -> NAD + 9-methyl-decanoyl-ACP | cytosol | 1.3.1.0 | - | -
rxn05396_c0: 9-methyl-decanoyl-ACP:malonyl-[acyl-carrier-protein] C-acyltransferase (decarboxylating) | Malonyl-acyl-carrierprotein- + 9-methyl-decanoyl-ACP -> CO2 + ACP + 11-methyl-3-oxo-dodecanoyl-ACP | cytosol | 2.3.1.0 | - | -
rxn05397_c0: 11-methyl-3-oxo-dodecanoyl-ACP:NADP+ oxidoreductase | NADPH + H+ + 11-methyl-3-oxo-dodecanoyl-ACP <-> NADP + 11-methyl-3-hydroxy-dodecanoyl-ACP | cytosol | 1.1.1.0 | HALAR_RS15850 and HALAR_RS06910 and HALAR_RS01760 and HALAR_RS15830 and HALAR_RS01320 and HALAR_RS08515 | -
rxn05398_c0: 11-methyl-3-hydroxy-dodecanoyl-ACP hydro-lyase | 11-methyl-3-hydroxy-dodecanoyl-ACP -> H2O + 11-methyl-trans-dodec-2-enoyl-ACP | cytosol | 4.2.1.0 | - | -
rxn05442_c0: 11-methyl-trans-dodec-2-enoyl-ACP:NAD+ oxidoreductase (A-specific) | NADH + H+ + 11-methyl-trans-dodec-2-enoyl-ACP -> NAD + 11-methyl-dodecanoyl-ACP | cytosol | 1.3.1.0 | - | -
rxn05400_c0: 11-methyl-dodecanoyl-ACP:malonyl-[acyl-carrier-protein] C-acyltransferase (decarboxylating) | Malonyl-acyl-carrierprotein- + 11-methyl-dodecanoyl-ACP -> CO2 + ACP + 13-methyl-3-oxo-tetra-decanoyl-ACP | cytosol | 2.3.1.0 | - | -
rxn05405_c0: 15-methyl-3-oxo-hexa-decanoyl-ACP:NADP+ oxidoreductase | NADPH + H+ + 15-methyl-3-oxo-hexa-decanoyl-ACP <-> NADP + 15-methyl-3-hydroxy-hexa-decanoyl-ACP | cytosol | 1.1.1.0 | HALAR_RS15850 and HALAR_RS06910 and HALAR_RS01760 and HALAR_RS15830 and HALAR_RS01320 and HALAR_RS08515 | -
rxn05406_c0: 15-methyl-3-hydroxy-hexa-decanoyl-ACP hydro-lyase | 15-methyl-3-hydroxy-hexa-decanoyl-ACP -> H2O + 15-methyl-trans-hexa-dec-2-enoyl-ACP | cytosol | 4.2.1.0 | - | -
rxn05444_c0: 15-methyl-trans-hexa-dec-2-enoyl-ACP:NAD+ oxidoreductase (A-specific) | NADH + H+ + 15-methyl-trans-hexa-dec-2-enoyl-ACP -> NAD + 15-methyl-hexa-decanoyl-ACP | cytosol | 1.3.1.0 | - | -
rxn05454_c0: 15-methyl-hexa-decanoyl-ACP:[acyl-carrier-protein] transferase | CoA + 2 H+ + 15-methyl-hexa-decanoyl-ACP -> fa11coa + ACP | cytosol | 2.3.1.0 | - | -
rxn07438_c0: peptide-methionine:thioredoxin-disulfide S-oxidoreductase | H2O + trdox + Peptide-L-methionine <-> trdrd + Peptide-L-methionine (R)-S-oxide | cytosol | 1.8.4.12 | HALAR_RS09980 | -
rxn09296_c0: hydrogen peroxide reductase (thioredoxin) | H2O2 + trdrd -> 2 H2O + trdox | cytosol | 1.11.1.- | HALAR_RS12530 | -
rxn02185_c0: 2-Acetolactate pyruvate-lyase (carboxylating) | TPP + ALCTT <-> Pyruvate + 2-Hydroxyethyl-ThPP | cytosol | 2.2.1.6 | HALAR_RS02700 and HALAR_RS10315 and HALAR_RS03385 | -
rxn03194_c0: (S)-2-Aceto-2-hydroxybutanoate pyruvate-lyase (carboxylating) | 2-Oxobutyrate + 2-Hydroxyethyl-ThPP <-> TPP + 2-Aceto-2-hydroxybutanoate | cytosol | 2.2.1.6 | HALAR_RS02700 and HALAR_RS10315 and HALAR_RS03385 | -
rxn00125_c0: S-Adenosyl-L-methionine hydrolase | H+ + 5-Methylthioadenosine + L-Homoserine -> H2O + S-Adenosyl-L-methionine | cytosol | 3.3.1.2 | - | -
rxn13085_c0: Spermidine synthase | S-Adenosyl-L-methionine + Putrescine -> CO2 + 5-Methylthioadenosine + Spermidine | cytosol | - | - | -

Genes: HALAR_RS09730, HALAR_RS08855, HALAR_RS05740, HALAR_RS12125, HALAR_RS09220, HALAR_RS08955, HALAR_RS04715, HALAR_RS12035, HALAR_RS10600, HALAR_RS09225, HALAR_RS03485, HALAR_RS12040, HALAR_RS01620, HALAR_RS10975, HALAR_RS02980, HALAR_RS07680, HALAR_RS13665, HALAR_RS06960, HALAR_RS06965, HALAR_RS15850, HALAR_RS06910, HALAR_RS01760, HALAR_RS15830, HALAR_RS01320, HALAR_RS08515, HALAR_RS05335, HALAR_RS14410, HALAR_RS03615, HALAR_RS03565, HALAR_RS03145, HALAR_RS02675, HALAR_RS06600, HALAR_RS15950, HALAR_RS03075, HALAR_RS03080, HALAR_RS05630, HALAR_RS10880, HALAR_RS00530, HALAR_RS04550, HALAR_RS16565, HALAR_RS04545, HALAR_RS16570, HALAR_RS11600, HALAR_RS08535, HALAR_RS06925, HALAR_RS07025, HALAR_RS09475, HALAR_RS02660, HALAR_RS12150, HALAR_RS09745, HALAR_RS07900, HALAR_RS10405, HALAR_RS11840, HALAR_RS02270, HALAR_RS00255, HALAR_RS06655, HALAR_RS10220, HALAR_RS10215, HALAR_RS12975, HALAR_RS02665, HALAR_RS12085, HALAR_RS01410, HALAR_RS10230, HALAR_RS04360, HALAR_RS03755, HALAR_RS10450, HALAR_RS03500, HALAR_RS04615, HALAR_RS10835, HALAR_RS01970, HALAR_RS02285, HALAR_RS04130, HALAR_RS00785, HALAR_RS14380, HALAR_RS02345, HALAR_RS00210, HALAR_RS07260, HALAR_RS01325, HALAR_RS06265, HALAR_RS03375, HALAR_RS05050, HALAR_RS09980, HALAR_RS10115, HALAR_RS09905, HALAR_RS10280, HALAR_RS02170, HALAR_RS01705, HALAR_RS02700, HALAR_RS10315, HALAR_RS03385, HALAR_RS03900, HALAR_RS12530